Cellular respiration > oxidative phosphorylation > cytochrome c > cytochrome c protein
Chlamydomonas reinhardtii, MapMan bin assignment (PLAZA 5.0)

Identifier: 2.4.4.1
Parent bin: Cellular respiration > oxidative phosphorylation > cytochrome c

Genes assigned to this bin (1):
- CHLRE_12g522600v5 (uncharacterized protein)
